A KEGG organism pathway
Organism: Lentzea guizhouensis (Prokaryotes > Bacteria > Actinomycetota > Lentzea)
Genes are placed on KEGG's reference pathway by orthology. The organism may not use every step.

Reaction sequence 1
1) D-Fructose 6-phosphate => D-Glucosamine 6-phosphate. L-Glutamine + D-Fructose 6-phosphate <=> L-Glutamate + D-Glucosamine 6-phosphate (R00768, EC 2.6.1.16). Catalysed by glutamine---fructose-6-phosphate transaminase (isomerizing): BBK82_12050, BBK82_17855.
2) D-Glucosamine 6-phosphate <=> alpha-D-Glucosamine 1-phosphate. alpha-D-Glucosamine 1-phosphate <=> D-Glucosamine 6-phosphate (R02060, EC 5.4.2.10). Catalysed by phosphoglucosamine mutase: BBK82_17825.
3) alpha-D-Glucosamine 1-phosphate => N-Acetyl-alpha-D-glucosamine 1-phosphate. Acetyl-CoA + alpha-D-Glucosamine 1-phosphate <=> CoA + N-Acetyl-alpha-D-glucosamine 1-phosphate (R05332, EC 2.3.1.157). Catalysed by bifunctional UDP-N-acetylglucosamine pyrophosphorylase / glucosamine-1-phosphate N-acetyltransferase: BBK82_10415, BBK82_30470.
4) N-Acetyl-alpha-D-glucosamine 1-phosphate => UDP-N-acetyl-alpha-D-glucosamine. UTP + N-Acetyl-alpha-D-glucosamine 1-phosphate <=> Diphosphate + UDP-N-acetyl-alpha-D-glucosamine (R00416, EC 2.7.7.23). Catalysed by bifunctional UDP-N-acetylglucosamine pyrophosphorylase / glucosamine-1-phosphate N-acetyltransferase: BBK82_10415, BBK82_30470.
5) UDP-N-acetyl-alpha-D-glucosamine => UDP-N-acetyl-3-(1-carboxyvinyl)-D-glucosamine. Phosphoenolpyruvate + UDP-N-acetyl-alpha-D-glucosamine <=> UDP-N-acetyl-3-(1-carboxyvinyl)-D-glucosamine + Orthophosphate (R00660, EC 2.5.1.7). Catalysed by UDP-N-acetylglucosamine 1-carboxyvinyltransferase: BBK82_20740.
6) UDP-N-acetyl-3-(1-carboxyvinyl)-D-glucosamine => UDP-N-acetylmuramate. UDP-N-acetylmuramate + NAD+ <=> UDP-N-acetyl-3-(1-carboxyvinyl)-D-glucosamine + NADH + H+ (R03191, EC 1.3.1.98). Catalysed by UDP-N-acetylmuramate dehydrogenase: BBK82_16675. Alternatively: UDP-N-acetylmuramate + NADP+ <=> UDP-N-acetyl-3-(1-carboxyvinyl)-D-glucosamine + NADPH + H+ (R03192, EC 1.3.1.98). Catalysed by UDP-N-acetylmuramate dehydrogenase: BBK82_16675.

Reaction sequence 2
1) D-Fructose 6-phosphate <=> D-Mannose 6-phosphate. D-Mannose 6-phosphate <=> D-Fructose 6-phosphate (R00772, EC 5.3.1.8). Catalysed by mannose-6-phosphate isomerase: BBK82_19230, BBK82_20975.
2) D-Mannose 6-phosphate <=> D-Mannose 1-phosphate (R01818, EC 5.4.2.8). Catalysed by phosphomannomutase: BBK82_18765, BBK82_19215.
3) D-Mannose 1-phosphate <=> GDP-mannose. GTP + D-Mannose 1-phosphate <=> Diphosphate + GDP-mannose (R00885, EC 2.7.7.13). Catalysed by mannose-1-phosphate guanylyltransferase: BBK82_19165.

Reaction sequence 3
1) alpha-D-Galactose => alpha-D-Galactose 1-phosphate. ATP + alpha-D-Galactose <=> ADP + alpha-D-Galactose 1-phosphate (R01092, EC 2.7.1.6). Catalysed by galactokinase: BBK82_01645, BBK82_31740, BBK82_32180.
2) alpha-D-Galactose 1-phosphate <=> UDP-alpha-D-galactose. UDP-glucose + alpha-D-Galactose 1-phosphate <=> D-Glucose 1-phosphate + UDP-alpha-D-galactose (R00955, EC 2.7.7.12). Catalysed by UDPglucose--hexose-1-phosphate uridylyltransferase: BBK82_10890.

Reaction sequence 4
1) UDP-glucose <=> UDP-alpha-D-galactose (R00291, EC 5.1.3.2). Catalysed by UDP-glucose 4-epimerase: BBK82_01650, BBK82_13465, BBK82_13820, BBK82_16790, BBK82_42590.
2) UDP-alpha-D-galactose <=> UDP-alpha-D-galactofuranose (R00505, EC 5.4.99.9). Catalysed by UDP-galactopyranose mutase: BBK82_13735.

Reaction sequence 5 (genes listed for only part of it)
1) alpha-D-Glucose => alpha-D-Glucose 6-phosphate. ATP + alpha-D-Glucose <=> ADP + alpha-D-Glucose 6-phosphate (R01786, EC 2.7.1.2). Catalysed by glucokinase: BBK82_15625, BBK82_37215. Alternatively: Polyphosphate + alpha-D-Glucose <=> Polyphosphate + alpha-D-Glucose 6-phosphate (R02189, EC 2.7.1.63). Catalysed by polyphosphate glucokinase: BBK82_01390.
2) alpha-D-Glucose 6-phosphate <=> D-Glucose 1-phosphate. Reaction R00959. No gene is listed for this step.
3) D-Glucose 1-phosphate <=> UDP-glucose. UTP + D-Glucose 1-phosphate <=> Diphosphate + UDP-glucose (R00289, EC 2.7.7.9). Catalysed by UTP--glucose-1-phosphate uridylyltransferase: BBK82_10840.

Reaction sequence 6 (genes listed for only part of it)
1) 1,6-Anhydro-N-acetyl-beta-muramate => N-Acetylmuramic acid 6-phosphate. ATP + 1,6-Anhydro-N-acetyl-beta-muramate + H2O <=> ADP + N-Acetylmuramic acid 6-phosphate (R12755, EC 2.7.1.170). Catalysed by anhydro-N-acetylmuramic acid kinase: BBK82_21860.
2) N-Acetylmuramic acid 6-phosphate => N-Acetylmuramate. N-Acetylmuramic acid 6-phosphate + H2O <=> N-Acetylmuramate + Orthophosphate (R11785, EC 3.1.3.105). Catalysed by N-acetyl-D-muramate 6-phosphate phosphatase: BBK82_07990.
3) N-Acetylmuramate => N-Acetylmuramic acid alpha-1-phosphate. Reaction R11024. No gene is listed for this step.
4) N-Acetylmuramic acid alpha-1-phosphate => UDP-N-acetylmuramate. Reaction R11025. No gene is listed for this step.

Further reactions
  UDP-glucose => UDP-glucuronate. UDP-glucose + H2O + 2 NAD+ <=> UDP-glucuronate + 2 NADH + 2 H+ (R00286, EC 1.1.1.22). Catalysed by UDPglucose 6-dehydrogenase: BBK82_32855, BBK82_46400.
  UDP-N-acetyl-alpha-D-glucosamine <=> UDP-N-acetyl-D-mannosamine (R00420, EC 5.1.3.14). Catalysed by UDP-N-acetylglucosamine 2-epimerase (non-hydrolysing): BBK82_06175, BBK82_44540.
  Chitin => N-Acetyl-D-glucosamine. Chitin + H2O <=> N-Acetyl-D-glucosamine + Chitin (R01206, EC 3.2.1.14). Catalysed by chitinase: BBK82_15600, BBK82_16165, BBK82_18355, BBK82_18715, BBK82_20060, BBK82_29210, BBK82_32130, BBK82_40960.
  N-Acetyl-D-glucosamine 6-phosphate => D-Glucosamine 6-phosphate. N-Acetyl-D-glucosamine 6-phosphate + H2O <=> D-Glucosamine 6-phosphate + Acetate (R02059, EC 3.5.1.25). Catalysed by N-acetylglucosamine-6-phosphate deacetylase: BBK82_12055, BBK82_15620.
  N-Acetyl-D-glucosamine => N-Acetyl-D-glucosamine 6-phosphate. Protein N(pi)-phospho-L-histidine + N-Acetyl-D-glucosamine <=> Protein histidine + N-Acetyl-D-glucosamine 6-phosphate (R05199, EC 2.7.1.193). Catalysed by sugar PTS system EIIA component: BBK82_45985.
  D-Glucosaminide => D-Glucosamine. D-Glucosamine + D-Glucosaminide <=> D-Glucosaminide + H2O (R01966, EC 3.2.1.165). Catalysed by exo-1,4-beta-D-glucosaminidase: BBK82_15950.
  Chitin => Chitobiose. Chitin + H2O <=> Chitobiose + Chitin (R02334, EC 3.2.1.14). Catalysed by chitinase: BBK82_15600, BBK82_16165, BBK82_18355, BBK82_18715, BBK82_20060, BBK82_29210, BBK82_32130, BBK82_40960.
  Chitobiose => N-Acetyl-D-glucosamine. Chitobiose + H2O <=> 2 N-Acetyl-D-glucosamine (R00022, EC 3.2.1.52). Catalysed by beta-N-acetylhexosaminidase: BBK82_12045, BBK82_12790; hexosaminidase: BBK82_05340, BBK82_06500, BBK82_11795, BBK82_38515, BBK82_39975.
  N-Acetylmuramic acid 6-phosphate <=> N-Acetyl-D-glucosamine 6-phosphate. (R)-Lactate + N-Acetyl-D-glucosamine 6-phosphate <=> N-Acetylmuramic acid 6-phosphate + H2O (R08555, EC 4.2.1.126). Catalysed by N-acetylmuramic acid 6-phosphate etherase: BBK82_12820.
  N-Acetylmuramate => N-Acetylmuramic acid 6-phosphate. N-Acetylmuramate + Protein N(pi)-phospho-L-histidine <=> N-Acetylmuramic acid 6-phosphate + Protein histidine (R08559, EC 2.7.1.192). Catalysed by sugar PTS system EIIA component: BBK82_45985.
  D-Glucose 1-phosphate <=> ADP-glucose. ATP + D-Glucose 1-phosphate <=> Diphosphate + ADP-glucose (R00948, EC 2.7.7.27). Catalysed by glucose-1-phosphate adenylyltransferase: BBK82_09500.
  D-Glucose 1-phosphate => dTDP-glucose. dTTP + D-Glucose 1-phosphate <=> Diphosphate + dTDP-glucose (R02328, EC 2.7.7.24). Catalysed by glucose-1-phosphate thymidylyltransferase: BBK82_02755, BBK82_17280.
  1,4-beta-D-Xylan => D-Xylose. D-Xylose + 1,4-beta-D-Xylan <=> 1,4-beta-D-Xylan + H2O (R01433, EC 3.2.1.37). Catalysed by xylan 1,4-beta-xylosidase: BBK82_39610, BBK82_39835.
  UDP-L-arabinose <=> UDP-L-arabinofuranose (R09009, EC 5.4.99.9). Catalysed by UDP-galactopyranose mutase: BBK82_13735.
  Arabinan => L-Arabinose. Arabinan + H2O <=> Arabinan + L-Arabinose (R01762, EC 3.2.1.55). Catalysed by alpha-L-arabinofuranosidase: BBK82_30410.
  D-Fructose => D-Fructose 6-phosphate. ATP + D-Fructose <=> ADP + D-Fructose 6-phosphate (R00760, EC 2.7.1.4). Catalysed by fructokinase: BBK82_11240, BBK82_31020.
  D-Glucose => alpha-D-Glucose 6-phosphate. Protein N(pi)-phospho-L-histidine + D-Glucose <=> Protein histidine + alpha-D-Glucose 6-phosphate (R02738, EC 2.7.1.199). Catalysed by sugar PTS system EIIA component: BBK82_45985.

Compounds on the reference map, across all species
UDP-glucose; D-Glucose; UDP-N-acetyl-alpha-D-glucosamine; UDP-alpha-D-galactose; D-Fructose 6-phosphate; D-Fructose; GDP-mannose; D-Glucose 1-phosphate; N-Acetyl-D-glucosamine; D-Mannose; UDP-glucuronate; D-Xylose; UDP-D-xylose; D-Glucuronate; UDP-N-acetyl-D-galactosamine; D-Arabinose; L-Arabinose; alpha-D-Glucose; D-Mannose 6-phosphate; GDP-L-fucose; D-Glucosamine; D-Galacturonate; D-Glucosamine 6-phosphate; N-Acetyl-D-glucosamine 6-phosphate; GDP-glucose; alpha-D-Galactose 1-phosphate; Chitin; ADP-glucose; CDP-glucose; UDP-D-galacturonate; D-Mannose 1-phosphate; N-Acetyl-D-mannosamine; alpha-D-Glucose 6-phosphate; Pectin; Chitosan; dTDP-glucose; UDP-L-arabinose; GDP-D-mannuronate; alpha-D-Galactose; L-Fucose; UDP-N-acetylmuramate; N-Acetyl-D-galactosamine; UDP-N-acetyl-D-mannosamine; UDP-apiose; Chitobiose; D-Galactosamine; GDP-L-galactose; 1,4-beta-D-Xylan; Arabinan; N-Acetylmuramate; L-Fucose 1-phosphate; UDP-alpha-D-galactofuranose; alpha-D-Xylose 1-phosphate; beta-L-Arabinose 1-phosphate; 1-Phospho-alpha-D-galacturonate; N-Acetyl-D-mannosamine 6-phosphate; N-Acetyl-alpha-D-glucosamine 1-phosphate; UDP-N-acetyl-3-(1-carboxyvinyl)-D-glucosamine; D-Glucuronate 1-phosphate; D-Glucosaminide; alpha-D-Glucosamine 1-phosphate; N-Acetyl-D-galactosamine 6-phosphate; D-Galactosamine 6-phosphate; UDP-6-sulfoquinovose; GDP-L-gulose; alpha-D-Arabinopyranose 1-phosphate; N-Acetylmuramic acid 6-phosphate; GDP-D-arabinopyranose; N-Acetyl-alpha-D-galactosamine 1-phosphate; UDP-L-arabinofuranose; 1,6-Anhydro-N-acetyl-beta-muramate; N-Acetylmuramic acid alpha-1-phosphate; alpha-D-Galactosamine 1-phosphate

The pathway described above: Amino sugar and nucleotide sugar metabolism - Lentzea guizhouensis
KEGG pathway led00520
Class: Metabolism > Glycan biosynthesis and metabolism

Modules complete in this genome
  UDP-Gal biosynthesis, Gal => UDP-Gal (M00554)
  UDP-GlcNAc biosynthesis, prokaryotes, Fru-6P => UDP-GlcNAc (M00909)
  UDP-MurNAc biosynthesis, Fru-6P => UDP-MurNAc (M00995)
  UDP-Galf biosynthesis, UDP-Glc => UDP-Galf (M01004)
  GDP-Man biosynthesis, Fru-6P => GDP-Man (M01000)

Related pathways
  Glycolysis / Gluconeogenesis; Pentose and glucuronate interconversions; Fructose and mannose metabolism; Galactose metabolism; Ascorbate and aldarate metabolism; Starch and sucrose metabolism; Streptomycin biosynthesis; Polyketide sugar unit biosynthesis; Acarbose and validamycin biosynthesis; Biosynthesis of various nucleotide sugars; Peptidoglycan biosynthesis
